Pathway: Sulfur metabolism - Andreesenella acetica
KEGG pathway cace00920
Organism: Andreesenella acetica (Prokaryotes > Bacteria > Clostridia > Andreesenella)
Derived from the reference map by orthology, which does not show that the pathway is active here.
Class: Metabolism > Energy metabolism

[Assimilatory sulfate reduction, sulfate => H2S (module M00176, complete in this genome)]
1. Sulfate <=> Adenylyl sulfate. ATP + Sulfate <=> Diphosphate + Adenylyl sulfate (R00529, EC 2.7.7.4). Catalysed by bifunctional enzyme CysN/CysC: cysNC (CACET_c13400); sulfate adenylyltransferase subunit 2: cysD1 (CACET_c13390).
2. Adenylyl sulfate => 3'-Phosphoadenylyl sulfate. ATP + Adenylyl sulfate <=> ADP + 3'-Phosphoadenylyl sulfate (R00509, EC 2.7.1.25). Catalysed by adenylylsulfate kinase: cysC (CACET_c13360); bifunctional enzyme CysN/CysC: cysNC.
3. 3'-Phosphoadenylyl sulfate => Sulfite. Thioredoxin + 3'-Phosphoadenylyl sulfate <=> Thioredoxin disulfide + Sulfite + Adenosine 3',5'-bisphosphate (R02021, EC 1.8.4.8). Catalysed by phosphoadenosine phosphosulfate reductase: CACET_c21440.
4. Sulfite <=> Hydrogen sulfide. Hydrogen sulfide + 3 NADP+ + 3 H2O <=> Sulfite + 3 NADPH + 3 H+ (R00858, EC 1.8.1.2). Catalysed by anaerobic sulfite reductase subunit C: asrC (CACET_c37300); anaerobic sulfite reductase subunit A: asrA1 (CACET_c04130), asrA2 (CACET_c37280); anaerobic sulfite reductase subunit B: asrB1 (CACET_c04120), asrB2 (CACET_c37290). Alternatively: Hydrogen sulfide + 6 Oxidized ferredoxin + 3 H2O <=> Sulfite + 6 Reduced ferredoxin + 6 H+ (R00859, EC 1.8.7.1). Catalysed by sulfite reductase (ferredoxin): sir (CACET_c13320).

[Cysteine biosynthesis, serine => cysteine (module M00021, complete in this genome)]
1. L-Serine => O-Acetyl-L-serine. L-Serine + Acetyl-CoA <=> O-Acetyl-L-serine + CoA (R00586, EC 2.3.1.30). Catalysed by serine O-acetyltransferase: cysE (CACET_c36460).
2. O-Acetyl-L-serine + Hydrogen sulfide => L-Cysteine. O-Acetyl-L-serine + Hydrogen sulfide <=> L-Cysteine + Acetate (R00897, EC 2.5.1.47). Catalysed by cysteine synthase: cysK1 (CACET_c11640), cysK2 (CACET_c13330), cysK3 (CACET_c16120).

[Further reactions]
* Adenylyl sulfate <=> Sulfite. AMP + Sulfite + FAD <=> Adenylyl sulfate + FADH2 (R08553, EC 1.8.99.2). Catalysed by adenylylsulfate reductase, subunit A: CACET_c13370; adenylylsulfate reductase, subunit B: CACET_c13380.
* 3'-Phosphoadenylyl sulfate => Adenylyl sulfate. 3'-Phosphoadenylyl sulfate + H2O <=> Adenylyl sulfate + Orthophosphate (R00508, EC 3.1.3.7). Catalysed by bifunctional oligoribonuclease and PAP phosphatase NrnA: CACET_c19830.
* Sulfite <=> Hydrogen sulfide. Sulfite + 3 NADH + 3 H+ <=> Hydrogen sulfide + 3 NAD+ + 3 H2O (R10146). Catalysed by anaerobic sulfite reductase subunit C: asrC; anaerobic sulfite reductase subunit A: asrA1, asrA2; anaerobic sulfite reductase subunit B: asrB1, asrB2.
* O-Succinyl-L-homoserine + Hydrogen sulfide => Succinate + L-Homocysteine. O-Succinyl-L-homoserine + Hydrogen sulfide <=> L-Homocysteine + Succinate (R01288, EC 2.5.1.48). Catalysed by cystathionine gamma-synthase: mccB (CACET_c24670).
* L-Homoserine => O-Succinyl-L-homoserine. Succinyl-CoA + L-Homoserine <=> CoA + O-Succinyl-L-homoserine (R01777, EC 2.3.1.46). Catalysed by homoserine O-succinyltransferase/O-acetyltransferase: metA (CACET_c37650).

[Other genes on the map]
* CACET_c29880: ABC transporter, substrate-binding protein, aliphatic sulfonates family [K15553]
* CACET_c34610: ABC-type nitrate/sulfonate/bicarbonate transport system, periplasmic component [K15553]
* CACET_c29900: ABC-type nitrate/sulfonate/bicarbonate transport system, permease component [K15554]
* CACET_c34620: ABC-type nitrate/sulfonate/bicarbonate transport system, permease component [K15554]
* CACET_c29890: ABC-type nitrate/sulfonate/bicarbonate transport system, ATpase component [K15555; EC 7.6.2.14]
* CACET_c34630: ABC-type nitrate/sulfonate/bicarbonate transport system, ATpase component [K15555; EC 7.6.2.14]

[Modules complete in this genome]
* Cysteine biosynthesis, serine => cysteine (M00021)
* Assimilatory sulfate reduction, sulfate => H2S (M00176)
